Protoporphyrin-IX biosynthesis in Cryptococcus amylolentus CBS 6039

Class: Porphyrin-containing compound metabolism. Proteins placed by automatic annotation (unreviewed entries).

Sub-pathway: 5-aminolevulinate from glycine
Step 1 of 1: 5-aminolevulinate synthase (EC 2.3.1.37). Genes: L202_01508 (A0A1E3I451)
  succinyl-CoA + glycine + H(+) = 5-aminolevulinate + CO2 + CoA [RHEA:12921]

Sub-pathway: coproporphyrinogen-III from 5-aminolevulinate
Step 1 of 4: porphobilinogen synthase (EC 4.2.1.24). Genes: L202_02311 (A0A1E3I073)
  2 5-aminolevulinate = porphobilinogen + 2 H2O + H(+) [RHEA:24064]
Step 4 of 4: uroporphyrinogen decarboxylase (EC 4.1.1.37). Genes: L202_08104 (A0A1E3HDT9)
  uroporphyrinogen III + 4 H(+) = coproporphyrinogen III + 4 CO2 [RHEA:19865]

Sub-pathway: protoporphyrin-IX from protoporphyrinogen-IX
Step 1 of 1: protoporphyrinogen oxidase (EC 1.3.3.4). Genes: L202_04669 (A0A1E3HP57)
  protoporphyrinogen IX + 3 O2 = protoporphyrin IX + 3 H2O2 [RHEA:25576]

Not placed at a step:
Other members. Genes: L202_05910 (A0A1E3HIG5), L202_04034 (A0A1E3HQI2)
